One subsystem of Path2Models BMID000000140327, a genome-scale metabolic model of Acyrthosiphon pisum: 16 reactions and 17 genes.
The model assigns no subsystems; reactions are grouped by the KEGG pathway of their KEGG reaction, so a group may be only a fragment of its pathway. Arrows are two-way because the pipeline did not curate directions.

1. R07762, EC 2.3.1.179, 2.3.1.199, 2.3.1.41
   CO(2) + 3-Oxostearoyl-[acp] + holo-[acyl-carrier protein] ⇌ carboxyacetyl-[acyl-carrier protein] + palmitoyl-[acyl-carrier protein]  (intracellular)
   Genes: LOC100569234

2. Palmitoyl-CoA hydrolase, EC 3.1.2.2, 3.1.2.22
   H2O + palmitoyl-CoA ⇌ H(+) + palmitate + CoA  (intracellular)
   Genes: Ppt2 or Ppt1 or LOC100159821 or Acsl or bgm

3. R07952, EC 1.1.1.211
   H(+) + NADH(2-) + (6Z,9Z,12Z,15Z,18Z)-3-Oxotetracosapenta-6,9,12,15,18-enoyl-CoA ⇌ NAD(+) + (6Z,9Z,12Z,15Z,18Z)-3-Hydroxytetracosapenta-6,9,12,15,18-enoyl-CoA  (intracellular)
   Genes: Mtpalpha

4. R07951, EC 4.2.1.-
   H2O + (2E,6Z,9Z,12Z,15Z,18Z)-Tetracosahexa-2,6,9,12,15,18-enoyl-CoA ⇌ (6Z,9Z,12Z,15Z,18Z)-3-Hydroxytetracosapenta-6,9,12,15,18-enoyl-CoA  (intracellular)
   Genes: Mtpalpha

5. R07765, EC 1.3.1.93
   H(+) + NADH(2-) + (2E)-Octadecenoyl-[acp] ⇌ Octadecanoyl-[acyl-carrier protein] + NAD(+)  (intracellular)
   Genes: Sc2

6. Acyl-[acyl-carrier-protein],hydrogen-donor:oxygen oxidoreductase, EC 1.14.19.2
   Oleoyl-[acyl-carrier protein] + 2 H2O + an oxidized electron acceptor ⇌ Octadecanoyl-[acyl-carrier protein] + AH2 + dioxygen  (intracellular)
   Genes: LOC100145824 or LOC100165835 or LOC100166546 or LOC100169208

7. steroyl-CoA,hydrogen-donor:oxygen oxidoreductase, EC 1.14.19.1
   2 H(+) + 2 ferrocytochrome b5 + stearoyl-CoA(4-) + dioxygen ⇌ 2 ferricytochrome b5 + 2 H2O + oleoyl-CoA(4-)  (intracellular)
   Genes: LOC100145824 or LOC100165835 or LOC100166546 or LOC100169208

8. R07936, EC 1.1.1.211
   H(+) + NADH(2-) + (6Z,9Z,12Z,15Z,18Z,21Z)-3-Oxotetracosahexa-6,9,12,15,18,21-enoyl-CoA ⇌ NAD(+) + (6Z,9Z,12Z,15Z,18Z,21Z)-3-Hydroxytetracosahexa-6,9,12,15,18,21- enoyl-CoA  (intracellular)
   Genes: Mtpalpha

9. R07935, EC 4.2.1.-, 4.2.1.74
   H2O + (2E,6Z,9Z,12Z,15Z,18Z,21Z)-Tetracosahepta-2,6,9,12,15,18,21-enoyl- CoA ⇌ (6Z,9Z,12Z,15Z,18Z,21Z)-3-Hydroxytetracosahexa-6,9,12,15,18,21- enoyl-CoA  (intracellular)
   Genes: Mtpalpha

10. R07950, EC 1.3.3.6
   FAD + (6Z,9Z,12Z,15Z,18Z)-Tetracosapentaenoyl-CoA ⇌ FADH2 + (2E,6Z,9Z,12Z,15Z,18Z)-Tetracosahexa-2,6,9,12,15,18-enoyl-CoA  (intracellular)
   Genes: LOC100159207 or LOC100163509 or LOC100168090

11. R07759, EC 1.1.1.-, 1.1.1.211, 1.1.1.330
   H(+) + 3-oxooctadecanoyl-CoA(4-) + NADPH ⇌ 3-hydroxyoctadecanoyl-CoA(4-) + NADP(+)  (intracellular)
   Genes: LOC100167470

12. R07760, EC 4.2.1.-, 4.2.1.134, 4.2.1.17, 4.2.1.74
   H2O + trans-2-octadecenoyl-CoA(4-) ⇌ 3-hydroxyoctadecanoyl-CoA(4-)  (intracellular)
   Genes: LOC100144797

13. R07763, EC 1.1.1.100
   H(+) + 3-Oxostearoyl-[acp] + NADPH ⇌ 3-Hydroxyoctadecanoyl-[acp] + NADP(+)  (intracellular)
   Genes: LOC100167470

14. R07764, EC 4.2.1.134
   H2O + (2E)-Octadecenoyl-[acp] ⇌ 3-Hydroxyoctadecanoyl-[acp]  (intracellular)
   Genes: LOC100144797

15. R07761, EC 1.3.1.-, 1.3.1.38
   H(+) + NADPH + trans-2-octadecenoyl-CoA(4-) ⇌ stearoyl-CoA(4-) + NADP(+)  (intracellular)
   Genes: Sc2

16. R07934, EC 1.3.3.6
   FAD + (6Z,9Z,12Z,15Z,18Z,21Z)-Tetracosahexaenoyl-CoA ⇌ FADH2 + (2E,6Z,9Z,12Z,15Z,18Z,21Z)-Tetracosahepta-2,6,9,12,15,18,21-enoyl- CoA  (intracellular)
   Genes: LOC100159207 or LOC100163509 or LOC100168090

Genes: LOC100569234, Ppt2, Ppt1, LOC100159821, Acsl, bgm, Mtpalpha, LOC100159207, LOC100163509, LOC100168090, LOC100167470, LOC100144797, Sc2, LOC100145824, LOC100165835, LOC100166546, LOC100169208

Subsystem: Biosynthesis of unsaturated fatty acids